AGORA2 Bacteroides uniformis ERR2230160: Glycolysis/gluconeogenesis
Organism: Bacteroides uniformis ERR2230160
23 reactions and 28 genes.

1. Acetyl Coenzyme A Synthetase, EC 6.2.1.1
   Acetate + ATP + Coenzyme A => Acetyl-CoA + AMP + Diphosphate  (cytosol)
   Rhea 23179; KEGG R00235; MetaNetX MNXR95413

2. alcohol dehydrogenase (ethanol), EC 1.1.1.1, 1.1.1.71
   Ethanol + Nicotinamide adenine dinucleotide <=> Acetaldehyde + proton + Nicotinamide adenine dinucleotide - reduced  (cytosol)
   Genes: ERR2230160.contigs.RAST.CDS.5
   Rhea 25293; KEGG R00754; MetaNetX MNXR95725

3. Enolase, EC 4.2.1.11
   D-Glycerate 2-phosphate <=> Water + Phosphoenolpyruvate  (cytosol)
   Genes: ERR2230160.contigs.RAST.CDS.3076 or ERR2230160.contigs.RAST.CDS.1912
   Rhea 10167; KEGG R00658; MetaNetX MNXR97932

4. Pyruvate Kinase, EC 2.7.1.40
   ADP + proton + Phosphoenolpyruvate => ATP + Pyruvate  (cytosol)
   Genes: ERR2230160.contigs.RAST.CDS.1402
   Rhea 18160; KEGG R00200; MetaNetX MNXR103371

5. Pyruvate,phosphate dikinase., EC 2.7.9.1
   ATP + hydrogenphosphate + Pyruvate => AMP + proton + Phosphoenolpyruvate + Diphosphate  (cytosol)
   Genes: ERR2230160.contigs.RAST.CDS.2620
   MetaNetX MNXR4389

6. phosphoenolpyruvate synthase, EC 2.7.9.2
   ATP + Water + Pyruvate => AMP + 2 proton + Phosphoenolpyruvate + hydrogenphosphate  (cytosol)
   Genes: ERR2230160.contigs.RAST.CDS.3523
   MetaNetX MNXR4414

7. aldose 1-epimerase (glucose), reversible, EC 5.1.3.3
   beta D-glucose <=> D-glucose  (cytosol)
   Genes: ERR2230160.contigs.RAST.CDS.2955 or ERR2230160.contigs.RAST.CDS.2951 or ERR2230160.contigs.RAST.CDS.2290 or ERR2230160.contigs.RAST.CDS.1370
   MetaNetX MNXR93728

8. Hexokinase (D-Glucose:ATP), EC 2.7.1.1, 2.7.1.2
   ATP + D-glucose => ADP + D-Glucose 6-phosphate + proton  (cytosol)
   Genes: ERR2230160.contigs.RAST.CDS.566 or ERR2230160.contigs.RAST.CDS.1362 or ERR2230160.contigs.RAST.CDS.1211
   Rhea 17828; KEGG R00299; MetaNetX MNXR100612

9. alpha-D-Glucose 6-phosphate ketol-isomerase, EC 5.3.1.9
   D-Glucose 6-phosphate <=> beta-D-glucose 6-phosphate  (cytosol)
   Genes: ERR2230160.contigs.RAST.CDS.3442
   MetaNetX MNXR69084

10. beta-D-Glucose 6-phosphate ketol-isomerase, EC 5.3.1.9
   beta-D-glucose 6-phosphate <=> D-Fructose 6-phosphate  (cytosol)
   Genes: ERR2230160.contigs.RAST.CDS.3442
   MetaNetX MNXR82946

11. Phosphofructokinase, EC 2.7.1.11
   ATP + D-Fructose 6-phosphate => ADP + D-Fructose 1,6-bisphosphate + proton  (cytosol)
   Genes: ERR2230160.contigs.RAST.CDS.2368 or ERR2230160.contigs.RAST.CDS.3475
   MetaNetX MNXR102507

12. Fructose-Bisphosphate Aldolase, EC 4.1.2.13
   D-Fructose 1,6-bisphosphate <=> Dihydroxyacetone phosphate + Glyceraldehyde 3-phosphate  (cytosol)
   Genes: ERR2230160.contigs.RAST.CDS.3063
   Rhea 14732; KEGG R01068; MetaNetX MNXR99459

13. Triose-Phosphate Isomerase, EC 5.3.1.1
   Dihydroxyacetone phosphate <=> Glyceraldehyde 3-phosphate  (cytosol)
   Genes: ERR2230160.contigs.RAST.CDS.988
   KEGG R01015; MetaNetX MNXR104918

14. Glyceraldehyde-3-Phosphate Dehydrogenase, EC 1.2.1.12, 1.2.1.59
   Glyceraldehyde 3-phosphate + Nicotinamide adenine dinucleotide + hydrogenphosphate <=> 3-Phospho-D-glyceroyl phosphate + proton + Nicotinamide adenine dinucleotide - reduced  (cytosol)
   Genes: ERR2230160.contigs.RAST.CDS.3305
   Rhea 10303; KEGG R01061; MetaNetX MNXR100040

15. Phosphoglycerate Kinase, EC 2.7.2.3
   3-Phospho-D-glycerate + ATP <=> 3-Phospho-D-glyceroyl phosphate + ADP  (cytosol)
   Genes: ERR2230160.contigs.RAST.CDS.3823
   Rhea 14804; KEGG R01512; MetaNetX MNXR102538

16. Fructose-Bisphosphatase, EC 3.1.3.11
   D-Fructose 1,6-bisphosphate + Water => D-Fructose 6-phosphate + hydrogenphosphate  (cytosol)
   Genes: ERR2230160.contigs.RAST.CDS.2477
   MetaNetX MNXR99465

17. Glucose-6-Phosphate Isomerase, EC 5.3.1.9
   D-Glucose 6-phosphate <=> D-Fructose 6-phosphate  (cytosol)
   Genes: ERR2230160.contigs.RAST.CDS.3442
   MetaNetX MNXR102535

18. phosphoglucomutase, EC 5.4.2.2
   beta D-Glucose 1-phosphate <=> beta-D-glucose 6-phosphate  (cytosol)
   Genes: ERR2230160.contigs.RAST.CDS.3441
   MetaNetX MNXR6562

19. Phosphoglucomutase, EC 5.4.2.2, 5.4.2.5, 5.4.2.8
   D-Glucose 1-phosphate <=> D-Glucose 6-phosphate  (cytosol)
   Genes: ERR2230160.contigs.RAST.CDS.2059
   KEGG R08639; MetaNetX MNXR102548

20. ATPD-glucose 6-phosphotransferase, EC 2.7.1.1
   ATP + beta D-glucose => ADP + beta-D-glucose 6-phosphate + proton  (cytosol)
   Genes: ERR2230160.contigs.RAST.CDS.1362 or ERR2230160.contigs.RAST.CDS.566 or ERR2230160.contigs.RAST.CDS.1211
   MetaNetX MNXR5673

21. pyruvate dehydrogenase (dihydrolipoamide dehydrogenase), EC 1.8.1.4
   dihydrolipoamide + Nicotinamide adenine dinucleotide => proton + lipoamide + Nicotinamide adenine dinucleotide - reduced  (cytosol)
   Genes: ERR2230160.contigs.RAST.CDS.1712 or (ERR2230160.contigs.RAST.CDS.3504 or ERR2230160.contigs.RAST.CDS.2713)
   MetaNetX MNXR55548

22. Phosphofructokinase, EC 2.7.1.11
   ATP + D-Tagatose 6-phosphate => ADP + proton + D-Tagatose 1,6-biphosphate  (cytosol)
   Genes: ERR2230160.contigs.RAST.CDS.2368 or ERR2230160.contigs.RAST.CDS.3475
   MetaNetX MNXR4173

23. Phosphoglycerate Mutase, EC 5.4.2.1, 5.4.2.11, 5.4.2.12
   D-Glycerate 2-phosphate <=> 3-Phospho-D-glycerate  (cytosol)
   Genes: ERR2230160.contigs.RAST.CDS.715 or ERR2230160.contigs.RAST.CDS.1614
   Rhea 15904; KEGG R01518; MetaNetX MNXR102547

Genes: ERR2230160.contigs.RAST.CDS.5, ERR2230160.contigs.RAST.CDS.3076, ERR2230160.contigs.RAST.CDS.1912, ERR2230160.contigs.RAST.CDS.3063, ERR2230160.contigs.RAST.CDS.2477, ERR2230160.contigs.RAST.CDS.3442, ERR2230160.contigs.RAST.CDS.2955, ERR2230160.contigs.RAST.CDS.2951, ERR2230160.contigs.RAST.CDS.2290, ERR2230160.contigs.RAST.CDS.1370, ERR2230160.contigs.RAST.CDS.3305, ERR2230160.contigs.RAST.CDS.566, ERR2230160.contigs.RAST.CDS.1362, ERR2230160.contigs.RAST.CDS.1211, ERR2230160.contigs.RAST.CDS.1712, ERR2230160.contigs.RAST.CDS.3504, ERR2230160.contigs.RAST.CDS.2713, ERR2230160.contigs.RAST.CDS.2368, ERR2230160.contigs.RAST.CDS.3475, ERR2230160.contigs.RAST.CDS.3823, ERR2230160.contigs.RAST.CDS.715, ERR2230160.contigs.RAST.CDS.1614, ERR2230160.contigs.RAST.CDS.2059, ERR2230160.contigs.RAST.CDS.3441, ERR2230160.contigs.RAST.CDS.2620, ERR2230160.contigs.RAST.CDS.3523, ERR2230160.contigs.RAST.CDS.1402, ERR2230160.contigs.RAST.CDS.988